Organism: Capsella grandiflora
Source: PlantRegMap
Method: promoter motif matches that lie in conserved elements or pass the FunTFBS conservation filter

Targets with a functional binding site (FunTFBS) (37):
Cagra.0007s0097, Cagra.0179s0020, Cagra.0434s0029, Cagra.0567s0023, Cagra.0608s0005, Cagra.0686s0016, Cagra.0824s0038, Cagra.0824s0079, Cagra.0834s0054, Cagra.10427s0018, Cagra.10745s0006, Cagra.12076s0009, Cagra.1268s0022, Cagra.1305s0030, Cagra.1561s0006, Cagra.1561s0007, Cagra.1671s0052, Cagra.1681s0045, Cagra.1681s0046, Cagra.1681s0060, Cagra.1850s0003, Cagra.1968s0011, Cagra.1968s0048, Cagra.1968s0131, Cagra.2104s0009,
Cagra.2197s0002, Cagra.2438s0025, Cagra.2481s0004, Cagra.2662s0008, Cagra.2991s0016, Cagra.3166s0073, Cagra.3641s0003, Cagra.6160s0009, Cagra.6845s0070, Cagra.6845s0071, Cagra.7053s0022, Cagra.7654s0007

Targets with a motif in a conserved element (94):
Cagra.3527s0012, Cagra.2315s0012, Cagra.10427s0035, Cagra.2238s0026, Cagra.6845s0072, Cagra.5120s0014, Cagra.1561s0016, Cagra.0551s0043, Cagra.14813s0005, Cagra.9757s0011, Cagra.8346s0003, Cagra.0716s0041, Cagra.1085s0048, Cagra.2622s0026, Cagra.2637s0021, Cagra.1383s0016, Cagra.8551s0006, Cagra.1671s0233, Cagra.0664s0049, Cagra.2238s0050, Cagra.1013s0032, Cagra.5120s0015, Cagra.2238s0025, Cagra.0897s0022, Cagra.0891s0022,
Cagra.0568s0220, Cagra.3807s0006, Cagra.2692s0029, Cagra.1157s0022, Cagra.4331s0005, Cagra.0239s0033, Cagra.0635s0010, Cagra.0239s0022, Cagra.0007s0063, Cagra.1681s0047, Cagra.0549s0001, Cagra.1696s0046, Cagra.2858s0001, Cagra.0664s0036, Cagra.6160s0013, Cagra.7526s0027, Cagra.1744s0009, Cagra.0493s0010, Cagra.3132s0007, Cagra.5742s0015, Cagra.1060s0003, Cagra.0925s0053, Cagra.1671s0216, Cagra.0716s0074, Cagra.0690s0032,
Cagra.2197s0001, Cagra.6617s0002, Cagra.1696s0019, Cagra.1383s0017, Cagra.5647s0004, Cagra.0558s0001, Cagra.13237s0005, Cagra.0613s0006, Cagra.2519s0038, Cagra.16136s0003, Cagra.2171s0009, Cagra.0736s0023, Cagra.1561s0026, Cagra.2315s0014, Cagra.1822s0034, Cagra.0248s0073, Cagra.0666s0025, Cagra.3166s0007, Cagra.0666s0026, Cagra.2213s0001, Cagra.2240s0005, Cagra.2564s0013, Cagra.0248s0125, Cagra.3641s0002, Cagra.1508s0061,
Cagra.0853s0007, Cagra.1681s0018, Cagra.1398s0047, Cagra.1968s0112, Cagra.3467s0005, Cagra.1361s0016, Cagra.2494s0001, Cagra.0993s0028, Cagra.1960s0006, Cagra.5804s0002, Cagra.1085s0004, Cagra.0568s0151, Cagra.5954s0005, Cagra.2007s0040, Cagra.2248s0001, Cagra.0891s0011, Cagra.1671s0217, Cagra.0799s0086, Cagra.6011s0009

Regulon: Cagra.1125s0016 targets
